Organism: Ruminiclostridium cellobioparum subsp. termitidis CT1112. Proteins placed by automatic annotation (unreviewed entries).

Member: long-chain-fatty-acyl-CoA reductase (EC 1.2.1.50). Genes: CTER_2833 (S0FI35)
  a long-chain fatty aldehyde + NADP(+) + CoA = a long-chain fatty acyl-CoA + NADPH + H(+) [RHEA:15437]

Pathway: fatty acid reduction for biolumincescence (lipid metabolism) in Ruminiclostridium cellobioparum subsp. termitidis CT1112.
